Organism: Aquilegia oxysepala
Source: MapMan bin assignment (PLAZA 5.0)

Genes assigned to this bin (3):
- Aqoxy3G04149
- Aqoxy6G00337
- Aqoxy1G01674

MapMan bin: Solute transport > primary active transport > P-type ATPase superfamily > P4 family > phospholipid flippase complex > regulatory component ALIS
Identifier: 24.1.2.4.1.2
Parent bin: Solute transport > primary active transport > P-type ATPase superfamily > P4 family > phospholipid flippase complex
